Organism: Haloquadratum walsbyi C23 DSM 16854 C23, genome GCF_000237865.1 (Euryarchaeota); 10 of 16 orthologous groups of one pathway present.

- GltA, Citrate synthase (COG0372; EC 2.3.3.16): HQRW_RS01920 (WP_014555241.1, 378 aa)
  oxaloacetate + acetyl-CoA + H2O = citrate + CoA + H(+)
- AcnA, Aconitase A (COG1048; EC 4.2.1.3): HQRW_RS11835 (WP_014556774.1, 658 aa)
  citrate = D-threo-isocitrate
- Icd, Isocitrate dehydrogenase (COG0538; EC 1.1.1.42): HQRW_RS12420 (WP_014556871.1, 421 aa)
  D-threo-isocitrate + NADP(+) = 2-oxoglutarate + CO2 + NADPH
- LeuB, Isocitrate dehydrogenase (COG0473; EC 1.1.1.42): HQRW_RS09135 (WP_014556366.1, 334 aa)
  D-threo-isocitrate + NADP(+) = 2-oxoglutarate + CO2 + NADPH
- SucD, Succinyl-CoA synthetase, alpha subunit (COG0074; EC 6.2.1.5): HQRW_RS10040 (WP_011572076.1, 289 aa)
  succinate + ATP + CoA = succinyl-CoA + ADP + phosphate
- SucC, Succinyl-CoA synthetase, beta subunit (COG0045; EC 6.2.1.5): HQRW_RS10045 (WP_014556497.1, 381 aa)
  succinate + ATP + CoA = succinyl-CoA + ADP + phosphate
- SdhA, Succinate dehydrogenase, flavoprotein subunit (COG1053; EC 1.3.5.1): HQRW_RS11175 (WP_014556677.1, 615 aa)
  a quinone + succinate = fumarate + a quinol
- SdhB/FrdB, Succinate dehydrogenase, Fe-S protein subunit (COG0479; EC 1.3.5.1): HQRW_RS11180 (WP_011572204.1, 290 aa)
  a quinone + succinate = fumarate + a quinol
- FumC, Fumarase hydratase, class II (COG0114; EC 4.2.1.2): HQRW_RS07860 (WP_014556179.1, 484 aa)
  (S)-malate = fumarate + H2O
- Mdh, Malate dehydrogenase (COG0039; EC 1.1.1.37): HQRW_RS13440 (WP_011572649.1, 303 aa)
  (S)-malate + NAD(+) = oxaloacetate + NADH + H(+)
Not found in this genome: AcnB (COG1049), IcdM (COG2838), SucA (COG0567), TtdA (COG1951), FumA (COG1838), AllD (COG2055)

Pathway or system: TCA cycle.
